# Aquaporin-2 (Aqp2, UniProt Q9R232)

Organism: Mus musculus

## Function
Forms a water-specific channel that provides the plasma membranes of renal collecting duct with high permeability to water, thereby permitting water to move in the direction of an osmotic gradient.